# Carbohydrate metabolism > nucleotide sugar biosynthesis > UDP-N-acetylglucosamine biosynthesis > de novo biosynthesis > N-acetylglucosamine-phosphate mutase

Organism: Lactuca sativa
Source: MapMan bin assignment (PLAZA 5.0)

Genes assigned to this bin (1):
- Lsat_1_v5_gn_6_66461

Identifier: 3.13.9.1.3
Parent bin: Carbohydrate metabolism > nucleotide sugar biosynthesis > UDP-N-acetylglucosamine biosynthesis > de novo biosynthesis
